Organism: Canis familiaris

Inferred computationally, by protein orthology, from the curated human pathway; names of forms and residue numbers follow that pathway's proteins.

Steps, following the curated links (steps without a link are placed after those that make their inputs):

Step 1. ACO1:4Fe-4S isomerises CIT to ISCIT
Citrate → ISCIT
Takes place in: cytosol
Enzyme or catalyst: ACO1:4Fe-4S, aconitate hydratase activity (EC 4.2.1.3)
Where:
  ISCIT = D-threo-isocitrate(3-)
  ACO1:4Fe-4S = complex of 4Fe-4S, ACO1
References, PMID: 1946430, 25550467, 8041788, 16407072
Follows, from another pathway: ACO1 binds 4Fe-4S
Next: step 2

Step 2. isocitrate + NADP+ => 2-oxoglutarate + CO2 + NADPH + H+
ISCIT + NADP+ → 2OG + H+ + CO2 + NADPH
Takes place in: cytosol
Enzyme or catalyst: IDH1 dimer, isocitrate dehydrogenase (NADP+) activity (EC 1.1.1.42)
Where:
  2OG = 2-oxoglutarate(2-)
  IDH1 dimer = complex of 2 IDH1
References, PMID: 15173171, 11083877, 10521434

Step 3. isocitrate + NADP+ => 2-oxoglutarate + CO2 + NADPH + H+
ISCIT + NADP+ → CO2 + H+ + NADPH + 2OG
Takes place in: peroxisomal matrix
Enzyme or catalyst: IDH1 dimer, isocitrate dehydrogenase (NADP+) activity (EC 1.1.1.42)
References, PMID: 15173171, 10521434
Leads on, in another pathway, to: phytanoyl-CoA + 2-oxoglutarate + O2 => 2-hydroxyphytanoyl-CoA + succinate + CO2

Genes (2): ACO1, IDH1

Pathway: NADPH regeneration
Reactome R-CFA-389542; GO: NADPH regeneration (GO:0006740)

Part of: Metabolism of cofactors

References, PMID: 10521434, 21146583